A KEGG organism pathway
Organism: Cognatishimia activa (Prokaryotes > Bacteria > Alphaproteobacteria > Cognatishimia)
The steps and any description are KEGG's general ones. This genome's genes are matched to them by orthology.
Only part of this genome's gene assignments is listed here.

## Interactions and regulation (reference wiring, genes placed by orthology)
Key: -> activation, -| inhibition, => induced expression, =| repressed expression, --- binding, -+- dissociation, ..> indirect effect, -/- lost interaction, ... state change.
moaD --- HZ995_08935 [moeZR]
moaD -> moaE

## Genes
mnmA (HZ995_15235): tRNA-uridine 2-sulfurtransferase [K00566; EC 2.8.1.13]
sseA (HZ995_08160): thiosulfate/3-mercaptopyruvate sulfurtransferase [K01011; EC 2.8.1.1, 2.8.1.2]
thiS (HZ995_08920): sulfur carrier protein [K03154]
moaE (HZ995_03995): molybdopterin synthase catalytic subunit [K03635; EC 2.8.1.12]
moaD (HZ995_04000): sulfur-carrier protein [K03636]
moaC (HZ995_13345): cyclic pyranopterin monophosphate synthase [K03637; EC 4.6.1.17]
moaB (HZ995_03920): molybdopterin adenylyltransferase [K03638; EC 2.7.7.75]
moaA (HZ995_15665): GTP 3',8-cyclase [K03639; EC 4.1.99.22]
HZ995_08935: ThiF family adenylyltransferase [K21147; EC 2.7.7.80, 2.7.7.-, 2.8.1.11, 2.8.1.-]

The pathway described above: Sulfur relay system - Cognatishimia activa
KEGG pathway cact04122
Class: Genetic Information Processing > Folding, sorting and degradation
